Sphingolipid metabolism in Chlamydomonas eustigma

Class: Lipid metabolism. Proteins placed by automatic annotation (unreviewed entries).

Member: serine C-palmitoyltransferase (EC 2.3.1.50). Genes: CEUSTIGMA_g436.t1 (A0A250WQ59)
  L-serine + hexadecanoyl-CoA + H(+) = 3-oxosphinganine + CO2 + CoA [RHEA:14761]
Other members. Genes: CEUSTIGMA_g6691.t1 (A0A250X842), CEUSTIGMA_g6966.t1 (A0A250X8X7)
